A KEGG organism pathway
Organism: Dichelobacter nodosus (Prokaryotes > Bacteria > other Gammaproteobacteria > Dichelobacter)
Genes are placed on KEGG's reference pathway by orthology. The organism may not use every step.

[Reactions]
Palmitoyl-CoA => trans-Hexadec-2-enoyl-CoA. Palmitoyl-CoA + FAD <=> trans-Hexadec-2-enoyl-CoA + FADH2 (R01279, EC 1.3.99.-). Catalysed by acyl-CoA dehydrogenase: DNO_0930.
(S)-3-Hydroxyhexadecanoyl-CoA <=> 3-Oxopalmitoyl-CoA. (S)-3-Hydroxyhexadecanoyl-CoA + NAD+ <=> 3-Oxopalmitoyl-CoA + NADH + H+ (R04737, EC 1.1.1.35). Catalysed by 3-hydroxyacyl-CoA dehydrogenase: DNO_1136.
Tetradecanoyl-CoA => trans-Tetradec-2-enoyl-CoA. Tetradecanoyl-CoA + FAD <=> trans-Tetradec-2-enoyl-CoA + FADH2 (R03990, EC 1.3.99.-). Catalysed by acyl-CoA dehydrogenase: DNO_0930.
(S)-3-Hydroxytetradecanoyl-CoA <=> 3-Oxotetradecanoyl-CoA. (S)-3-Hydroxytetradecanoyl-CoA + NAD+ <=> 3-Oxotetradecanoyl-CoA + NADH (R04739, EC 1.1.1.35). Catalysed by 3-hydroxyacyl-CoA dehydrogenase: DNO_1136.
Lauroyl-CoA => 2-trans-Dodecenoyl-CoA. Lauroyl-CoA + FAD <=> 2-trans-Dodecenoyl-CoA + FADH2 (R03857, EC 1.3.99.-). Catalysed by acyl-CoA dehydrogenase: DNO_0930.
(S)-3-Hydroxydodecanoyl-CoA <=> 3-Oxododecanoyl-CoA. (S)-3-Hydroxydodecanoyl-CoA + NAD+ <=> 3-Oxododecanoyl-CoA + NADH + H+ (R04741, EC 1.1.1.35). Catalysed by 3-hydroxyacyl-CoA dehydrogenase: DNO_1136.
Decanoyl-CoA => trans-Dec-2-enoyl-CoA. Decanoyl-CoA + FAD <=> trans-Dec-2-enoyl-CoA + FADH2 (R04754, EC 1.3.99.-). Catalysed by acyl-CoA dehydrogenase: DNO_0930.
(S)-Hydroxydecanoyl-CoA <=> 3-Oxodecanoyl-CoA. (S)-Hydroxydecanoyl-CoA + NAD+ <=> 3-Oxodecanoyl-CoA + NADH + H+ (R04743, EC 1.1.1.35). Catalysed by 3-hydroxyacyl-CoA dehydrogenase: DNO_1136.
Octanoyl-CoA => trans-Oct-2-enoyl-CoA. Octanoyl-CoA + FAD <=> trans-Oct-2-enoyl-CoA + FADH2 (R03777, EC 1.3.99.-). Catalysed by acyl-CoA dehydrogenase: DNO_0930.
(S)-3-Hydroxyoctanoyl-CoA <=> 3-Oxooctanoyl-CoA. (S)-3-Hydroxyoctanoyl-CoA + NAD+ <=> 3-Oxooctanoyl-CoA + NADH + H+ (R04745, EC 1.1.1.35). Catalysed by 3-hydroxyacyl-CoA dehydrogenase: DNO_1136.
Hexanoyl-CoA => trans-Hex-2-enoyl-CoA. Hexanoyl-CoA + FAD <=> trans-Hex-2-enoyl-CoA + FADH2 (R04751, EC 1.3.99.-). Catalysed by acyl-CoA dehydrogenase: DNO_0930.
(S)-Hydroxyhexanoyl-CoA <=> 3-Oxohexanoyl-CoA. (S)-Hydroxyhexanoyl-CoA + NAD+ <=> 3-Oxohexanoyl-CoA + NADH + H+ (R04748, EC 1.1.1.35). Catalysed by 3-hydroxyacyl-CoA dehydrogenase: DNO_1136.
Butanoyl-CoA => Crotonoyl-CoA. Butanoyl-CoA + FAD <=> FADH2 + Crotonoyl-CoA (R01175, EC 1.3.99.-). Catalysed by acyl-CoA dehydrogenase: DNO_0930.
(S)-3-Hydroxybutanoyl-CoA <=> Acetoacetyl-CoA. (S)-3-Hydroxybutanoyl-CoA + NAD+ <=> Acetoacetyl-CoA + NADH + H+ (R01975, EC 1.1.1.35). Catalysed by 3-hydroxyacyl-CoA dehydrogenase: DNO_1136.
Hexadecanoic acid <=> Palmitoyl-CoA. ATP + Hexadecanoic acid + CoA <=> AMP + Palmitoyl-CoA + Diphosphate (R01280, EC 6.2.1.3). Catalysed by long-chain-fatty-acid---CoA ligase: DNO_1002.

This pathway is Fatty acid degradation - Dichelobacter nodosus.
KEGG pathway dno00071
Class: Metabolism > Lipid metabolism

[Modules complete in this genome]
beta-Oxidation, acyl-CoA synthesis (M00086)
